Selenocysteinyl-tRNA(Sec) biosynthesis in Clostridium tagluense

Class: Aminoacyl-tRNA biosynthesis. Proteins placed by automatic annotation (unreviewed entries).

Sub-pathway: L-seryl-tRNA(Sec) from L-serine and tRNA(Sec)
Step 1 of 1: serine--tRNA ligase (EC 6.1.1.11). Genes: serS (Ctaglu_44640, A0A401UTK4)
  tRNA(Ser) + L-serine + ATP = L-seryl-tRNA(Ser) + AMP + diphosphate + H(+) [RHEA:12292]
  tRNA(Sec) + L-serine + ATP = L-seryl-tRNA(Sec) + AMP + diphosphate + H(+) [RHEA:42580]
Step 1 of 1: serine--tRNA ligase (EC 6.1.1.11). Genes: serS2 (Ctaglu_03710, A0A401UGS5)
  tRNA(Sec) + L-serine + ATP = L-seryl-tRNA(Sec) + AMP + diphosphate + H(+) [RHEA:42580]
  tRNA(Ser) + L-serine + ATP = L-seryl-tRNA(Ser) + AMP + diphosphate + H(+) [RHEA:12292]

Sub-pathway: selenocysteinyl-tRNA(Sec) from L-seryl-tRNA(Sec) (bacterial route)
Step 1 of 1: L-seryl-tRNA(Sec) selenium transferase (EC 2.9.1.1). Genes: selA (Ctaglu_07480, A0A401UHV6)
  L-seryl-tRNA(Sec) + selenophosphate + H(+) = L-selenocysteinyl-tRNA(Sec) + phosphate [RHEA:22728]
